Organism: Anaerobacillus alkaliphilus. Proteins placed by automatic annotation (unreviewed entries).

Sub-pathway: 5-phospho-alpha-D-ribose 1-diphosphate from D-ribose 5-phosphate (route I)
Step 1 of 1: ribose-phosphate diphosphokinase (EC 2.7.6.1). Genes: prs (DS745_10925, A0A4Q0VUC4)
  D-ribose 5-phosphate + ATP = 5-phospho-alpha-D-ribose 1-diphosphate + AMP + H(+) [RHEA:15609]

Not placed at a step:
Member: phosphopentomutase (EC 5.4.2.7). Genes: deoB (DS745_00135, A0A4Q0VXE9)
  alpha-D-ribose 1-phosphate = D-ribose 5-phosphate [RHEA:18793]
  2-deoxy-alpha-D-ribose 1-phosphate = 2-deoxy-D-ribose 5-phosphate [RHEA:27658]

Pathway: 5-phospho-alpha-D-ribose 1-diphosphate biosynthesis (metabolic intermediate biosynthesis) in Anaerobacillus alkaliphilus.
